Methylglyoxal Metabolism in Loktanella rosea DSM 29591
Subsystem of EMBL GEMs Loktanella rosea DSM 29591, a genome-scale metabolic model of Loktanella rosea DSM 29591. It holds 6 reactions and 6 genes.
The model file names no subsystems; reactions are grouped by the subsystem or pathway that their identifiers have in BiGG, VMH, KEGG or MetaCyc, so a group may be only a fragment of its pathway.

reaction | equation | compartment | EC | gene rule | PMID
LCARR: Lacaldehyde reductase (R-propane-1,2-diol forming) | H+ + D-Lactaldehyde + NADH <=> (R)-Propane-1,2-diol + NAD+ | cytosol | 1.1.1.77 | - | -
MGSA: Methylglyoxal synthase | Dihydroxyacetone phosphate => Methylglyoxal + Phosphate | cytosol | 4.2.3.3 | none (spontaneous) | -
ALR2: Aldose reductase (methylglyoxal) | H+ + Methylglyoxal + NADPH => Acetol + NADP+ | cytosol | 1.1.1.- | WP_076658044.1 or WP_076658166.1 | -
LALDO3: L-Lactaldehyde:NADP+ 1-oxidoreductase | H+ + Methylglyoxal + NADPH => L-Lactaldehyde + NADP+ | cytosol | 1.2.1.49 | WP_076660935.1 | -
LGTHL: Lactoylglutathione lyase | Reduced glutathione + Methylglyoxal => (R)-S-Lactoylglutathione | cytosol | 4.4.1.5 | WP_055294572.1 or WP_076660955.1 | -
GLYOX: Hydroxyacylglutathione hydrolase | H2O + (R)-S-Lactoylglutathione => Reduced glutathione + H+ + D-Lactate | cytosol | 3.1.2.6 | WP_076659014.1 | -